Pentose and glucuronate interconversion in Polaribacter atrinae

Class: Carbohydrate metabolism. Proteins placed by automatic annotation (unreviewed entries).

Member: glucuronate isomerase (EC 5.3.1.12). Genes: uxaC (LPB303_02685, A0A176TGC8)
  D-glucuronate = D-fructuronate [RHEA:13049]
  aldehydo-D-galacturonate = keto-D-tagaturonate [RHEA:27702]
Member: mannonate dehydratase (EC 4.2.1.8). Genes: uxuA (LPB303_02680, A0A176TF44)
  D-mannonate = 2-dehydro-3-deoxy-D-gluconate + H2O [RHEA:20097]
